Solute transport > carrier-mediated transport > DMT superfamily > solute transporter (UmamiT)
Capsicum annuum, MapMan bin assignment (PLAZA 5.0)

Identifier: 24.2.1.5
Parent bin: Solute transport > carrier-mediated transport > DMT superfamily

Genes assigned to this bin (48):
- CAN.G205.29
- CAN.G1129.43
- CAN.G1076.50
- CAN.G359.2
- CAN.G249.17
- CAN.G249.8
- CAN.G205.19
- CAN.G717.2
- CAN.G1374.1
- CAN.G638.62
- CAN.G304.9
- CAN.G1489.1
- CAN.G717.1
- CAN.G1076.51
- CAN.G3688.1
- CAN.G268.19
- CAN.G546.39
- CAN.G807.2
- CAN.G851.24
- CAN.G355.11
- CAN.G1058.36
- CAN.G206.45
- CAN.G205.28
- CAN.G793.33
- CAN.G303.44
- CAN.G1076.49
- CAN.G128.91
- CAN.G249.20
- CAN.G960.78
- CAN.G127.16
- CAN.G353.2
- CAN.G234.12
- CAN.G111.1
- CAN.G484.31
- CAN.G54.1
- CAN.G268.16
- CAN.G930.6
- CAN.G206.44
- CAN.G128.90
- CAN.G205.26
- CAN.G786.28
- CAN.G1190.34
- CAN.G1702.7
- CAN.G287.7
- CAN.G1026.5
- CAN.G129.25
- CAN.G68.19
- CAN.G947.34
